Dimethylallyl diphosphate biosynthesis in Flavobacterium johnsoniae

Class: Isoprenoid biosynthesis. Proteins placed by automatic annotation (unreviewed entries).

Other members. Genes: BKM63_02740 (A0A1J7CU24)
